Carnitine metabolism in Tritonibacter horizontis

Class: Amine and polyamine metabolism. Proteins placed by automatic annotation (unreviewed entries).

Member: carnitine 3-dehydrogenase (EC 1.1.1.108). Genes: lcdH (TRIHO_30530, A0A132BV12)
  carnitine + NAD(+) = 3-dehydrocarnitine + NADH + H(+) [RHEA:19265]
